phenylpropanoid biosynthesis

Organism: Zea mays Ky21
Source: MaizeGDB_E2P2_Ky21 E2P2 pathway table (computationally predicted pathway/genome database)

Identifier: PWY-361
Synonyms: monolignol biosynthesis; monolignols biosynthesis; lignin biosynthesis
Pathway class: Lignin Biosynthesis; Secondary Cell Wall
Linked pathways: NADPH -> (S)-malate + NADP+ => pyruvate + CO2 + NADPH; sinapaldehyde -> ferulate and sinapate biosynthesis; coniferaldehyde -> monolignol glucosides biosynthesis -> ferulate and sinapate biosynthesis; 4-coumarate -> phenylpropanoid biosynthesis, initial reactions
Evidence in the reference record: experimental
References: PMID 14503002, 11960740

Summary (from the reference record of this pathway):
Lignin is a three dimensional polymer of phenylpropanoid alcohols (monolignols). Lignin is always associated with cell wall cellulose and hemicellulose, and provides mechanical rigidity to plant-supporting and plant-conducting tissues. There are three monolignols, p-coumaryl alcohol, coniferyl alcohol, and sinapyl alcohol. The relative amounts of these monolignols found in lignin show plant specificity. Gymnosperm lignins contain mainly coniferyl alcohol, angiosperm lignins contain both coniferyl alcohol and sinapyl alcohol, whereas all three types of monolignols are found within lignins of grasses. The transport of monolignols to the cell wall and their lignification to lignin is poorly understood. These events possibly involve glucosylation. Lignification is possibly catalyzed by peroxidase. In the past decade, the lignin biosynthesis pathway has been redrawn several times based on new genetic and biochemical evidences. The pathway depicted here only illustrates the major routes to lignin monomers.

Reaction steps:
1. 4-coumarate + coenzyme A + ATP => (E)-4-coumaroyl-CoA + AMP + diphosphate (EC 6.2.1.12; 4-COUMARATE--COA-LIGASE-RXN)
   enzyme: 4-coumarate--CoA ligase, encoded by Zm00031ab002700, Zm00031ab004620, Zm00031ab042440, Zm00031ab050870, Zm00031ab184900, Zm00031ab195210, Zm00031ab243290, Zm00031ab310360, Zm00031ab404810, Zm00031ab420000
2. L-quinate + (E)-4-coumaroyl-CoA => trans-5-O-(4-coumaroyl)-D-quinate + coenzyme A (EC 2.3.1.133; RXN-2601)
   enzyme: shikimate O-hydroxycinnamoyltransferase, encoded by Zm00031ab040410, Zm00031ab081270, Zm00031ab102210, Zm00031ab128490, Zm00031ab128520, Zm00031ab128530, Zm00031ab129420, Zm00031ab129440, Zm00031ab129450, Zm00031ab129470, Zm00031ab129480, Zm00031ab193500, Zm00031ab257390, Zm00031ab268520, Zm00031ab279310, Zm00031ab389120, Zm00031ab389130
3. H+ + trans-5-O-(4-coumaroyl)-D-quinate + dioxygen + NADPH => chlorogenate + H2O + NADP+ (EC 1.14.13.36; 1.14.13.36-RXN)
   no enzyme is linked to this step in the database
4. chlorogenate + coenzyme A <=> (E)-caffeoyl-CoA + L-quinate (EC 2.3.1; RXN-2622)
   no enzyme is linked to this step in the database
5. shikimate + (E)-4-coumaroyl-CoA => 4-coumaroylshikimate + coenzyme A (EC 2.3.1.133; 2.3.1.133-RXN)
   enzyme: shikimate O-hydroxycinnamoyltransferase, encoded by Zm00031ab040410, Zm00031ab081270, Zm00031ab102210, Zm00031ab128490, Zm00031ab128520, Zm00031ab128530, Zm00031ab129420, Zm00031ab129440, Zm00031ab129450, Zm00031ab129470, Zm00031ab129480, Zm00031ab193500, Zm00031ab257390, Zm00031ab268520, Zm00031ab279310, Zm00031ab389120, Zm00031ab389130
   follows step 1
6. 4-coumaroylshikimate + NADPH + dioxygen + H+ => 5-O-caffeoylshikimate + NADP+ + H2O (EC 1.14.13.36; RXN-2581)
   no enzyme is linked to this step in the database
7. 5-O-caffeoylshikimate + coenzyme A => (E)-caffeoyl-CoA + shikimate (EC 2.3.1; RXN-2621)
   no enzyme is linked to this step in the database
8. S-adenosyl-L-methionine + (E)-caffeoyl-CoA => H+ + feruloyl-CoA + S-adenosyl-L-homocysteine (EC 2.1.1.104; CAFFEOYL-COA-O-METHYLTRANSFERASE-RXN)
   enzyme: caffeoyl-CoA O-methyltransferase, encoded by Zm00031ab105760, Zm00031ab207260, Zm00031ab207270, Zm00031ab273920, Zm00031ab282470, Zm00031ab390210, Zm00031ab433510
   follows step 4
9. H+ + feruloyl-CoA + NADPH => coniferaldehyde + NADP+ + coenzyme A (EC 1.2.1.44; RXN-1106)
   no enzyme is linked to this step in the database
10. H+ + coniferaldehyde + NADPH + dioxygen => 5-hydroxy-coniferaldehyde + NADP+ + H2O (EC 1.14.13; RXN-1142)
   no enzyme is linked to this step in the database
11. S-adenosyl-L-methionine + 5-hydroxy-coniferaldehyde => H+ + S-adenosyl-L-homocysteine + sinapaldehyde (EC 2.1.1.68; RXN-1143)
   enzyme: caffeate O-methyltransferase, encoded by Zm00031ab178990
12. sinapaldehyde + NADPH + H+ => sinapyl alcohol + NADP+ (EC 1.1.1.195; RXN-1125)
   no enzyme is linked to this step in the database
13. coniferaldehyde + NADPH + H+ => coniferyl alcohol + NADP+ (EC 1.1.1.195, 1.1.1.194; RXN-2602)
   no enzyme is linked to this step in the database
   follows step 9
14. (E)-4-coumaroyl-CoA + NADPH + H+ => 4-coumaraldehyde + NADP+ + coenzyme A (EC 1.2.1.44; RXN-1101)
   enzyme: cinnamoyl-CoA reductase, encoded by Zm00031ab025280, Zm00031ab042740, Zm00031ab080030, Zm00031ab106140, Zm00031ab119390, Zm00031ab154380, Zm00031ab164740, Zm00031ab164760, Zm00031ab186330, Zm00031ab191940, Zm00031ab199120, Zm00031ab220480, Zm00031ab220490, Zm00031ab220500, Zm00031ab243660, Zm00031ab319120, Zm00031ab330200, Zm00031ab330210, Zm00031ab347260, Zm00031ab347270, Zm00031ab347280, Zm00031ab358200, Zm00031ab373420, Zm00031ab403050, Zm00031ab403060, Zm00031ab403140, Zm00031ab403150, Zm00031ab403230, Zm00031ab403260, Zm00031ab416110, Zm00031ab430370
   follows step 1
15. 4-coumaraldehyde + NADPH + H+ => 4-coumaryl alcohol + NADP+ (EC 1.1.1.195; RXN-1102)
   enzyme: cinnamyl-alcohol dehydrogenase, encoded by Zm00031ab073500, Zm00031ab092500, Zm00031ab152080, Zm00031ab244480, Zm00031ab246890, Zm00031ab288550, Zm00031ab324990, Zm00031ab325000, Zm00031ab325020, Zm00031ab399880, Zm00031ab431140

Genes (77): Zm00031ab002700, Zm00031ab004620, Zm00031ab042440, Zm00031ab050870, Zm00031ab184900, Zm00031ab195210, Zm00031ab243290, Zm00031ab310360, Zm00031ab404810, Zm00031ab420000, Zm00031ab040410, Zm00031ab081270, Zm00031ab102210, Zm00031ab128490, Zm00031ab128520, Zm00031ab128530, Zm00031ab129420, Zm00031ab129440, Zm00031ab129450, Zm00031ab129470, Zm00031ab129480, Zm00031ab193500, Zm00031ab257390, Zm00031ab268520, Zm00031ab279310, Zm00031ab389120, Zm00031ab389130, Zm00031ab105760, Zm00031ab207260, Zm00031ab207270, Zm00031ab273920, Zm00031ab282470, Zm00031ab390210, Zm00031ab433510, Zm00031ab178990, Zm00031ab025280, Zm00031ab042740, Zm00031ab080030, Zm00031ab106140, Zm00031ab119390, Zm00031ab154380, Zm00031ab164740, Zm00031ab164760, Zm00031ab186330, Zm00031ab191940, Zm00031ab199120, Zm00031ab220480, Zm00031ab220490, Zm00031ab220500, Zm00031ab243660, Zm00031ab319120, Zm00031ab330200, Zm00031ab330210, Zm00031ab347260, Zm00031ab347270, Zm00031ab347280, Zm00031ab358200, Zm00031ab373420, Zm00031ab403050, Zm00031ab403060, Zm00031ab403140, Zm00031ab403150, Zm00031ab403230, Zm00031ab403260, Zm00031ab416110, Zm00031ab430370, Zm00031ab073500, Zm00031ab092500, Zm00031ab152080, Zm00031ab244480, Zm00031ab246890, Zm00031ab288550, Zm00031ab324990, Zm00031ab325000, Zm00031ab325020, Zm00031ab399880, Zm00031ab431140
